IMP biosynthesis via salvage pathway in Roseibium marinum

Class: Purine metabolism. Proteins placed by automatic annotation (unreviewed entries).

Sub-pathway: IMP from hypoxanthine
Step 1 of 1: hypoxanthine phosphoribosyltransferase (EC 2.4.2.8). Genes: CLV41_102243 (A0A2S3UYN6)
  GMP + diphosphate = guanine + 5-phospho-alpha-D-ribose 1-diphosphate [RHEA:25424]
  IMP + diphosphate = hypoxanthine + 5-phospho-alpha-D-ribose 1-diphosphate [RHEA:17973]
